Vitamin E biosynthesis

Organism: Corchorus capsularis
Source: Plant Reactome R-CCP-1119287; GO: vitamin E biosynthetic process (GO:0010189)

Inferred computationally, by protein orthology, from the curated rice pathway; names of forms and residue numbers follow that pathway's proteins.

Parent pathway: Cofactor biosyntheses

Steps (the source gives no order):

Step 1. Conversion of HPP to HGTA
Inputs: HPP + O2
Outputs: CO2 + HGTA
Location: cytosol
Catalysed by: Homologues of 4-hydroxylphenyl pyruvate dehydrogenase/glyoxalase family protein, 4-hydroxyphenylpyruvate dioxygenase activity (EC 1.13.11.27)
Where:
  HPP = 3-(4-hydroxyphenyl)pyruvate
  HGTA = homogentisate
  Homologues of 4-hydroxylphenyl pyruvate dehydrogenase/glyoxalase family protein = any of CCACVL1_05319, CCACVL1_05323, CCACVL1_02383
Follows, from another pathway: Tyrosine aminotransferase (in tyrosine degradation I)
Leads on, in another pathway, to: Homogentisate 1,2-dioxygenase (in tyrosine degradation I)

Step 2. Conversion of MPBQ to DMPBQ
Inputs: 2-methyl-6-phytyl-1,4-benzoquinone + AdoMet
Outputs: 2,3-dimethyl-6-phytyl-1,4-benzoquinone + AdoHcy
Location: chloroplast stroma
Catalysed by: Homologues of MPBQ methyltransferase [chloroplast inner membrane], methyltransferase activity (EC 2.1.1)
Where:
  2-methyl-6-phytyl-1,4-benzoquinone = (R,R)-2-methyl-6-phytylhydroquinone
  AdoMet = S-adenosyl-L-methionine zwitterion
  2,3-dimethyl-6-phytyl-1,4-benzoquinone = (R,R)-2,3-dimethyl-6-phytylhydroquinone
  AdoHcy = S-adenosyl-L-homocysteine zwitterion
  Homologues of MPBQ methyltransferase = any of CCACVL1_14452, CCACVL1_27651

Step 3. Conversion of gamma-tocopherol to alpha-tocopherol
Inputs: AdoMet + gamma-tocopherol
Outputs: AdoHcy + alpha-tocopherol
Location: chloroplast stroma
Where:
  alpha-tocopherol = (R,R,R)-alpha-tocopherol

Step 4. Conversion of delta-tocopherol to beta-tocopherol
Inputs: delta-tocopherol + AdoMet
Outputs: beta-tocopherol + AdoHcy
Location: chloroplast stroma
Catalysed by: CCACVL1_02179, tocopherol C-methyltransferase activity (EC 2.1.1.95)

Genes (6): CCACVL1_02179, CCACVL1_02383, CCACVL1_05319, CCACVL1_05323, CCACVL1_14452, CCACVL1_27651